phaeogem Aureococcus anophagefferens: mevalonate pathway II (archaea)
Organism: Aureococcus anophagefferens
6 reactions and 36 genes.

- 2 NADP+ + CoA + (R)-mevalonate ⇌ 2 H+ + 2 NADPH + (S)-3-hydroxy-3-methylglutaryl-CoA in the cytosol. (R)-Mevalonate:NADP+ oxidoreductase (CoA acylating), encoded by EGB08252.
- acetoacetyl-CoA + H2O + acetyl-CoA ⇌ H+ + CoA + (S)-3-hydroxy-3-methylglutaryl-CoA in the cytosol. (S)-3-Hydroxy-3-methylglutaryl-CoA acetoacetyl-CoA-lyase, encoded by (EGB12974 and EGB07664 and EGB02403 and EGB07659 and EGB09062) or (EGB09062) or (EGB12974) or (EGB04287) or (EGB03075) or (EGB03821) or (EGB03701) or (EGB03439) or (EGB04073) or (EGB04293) or (EGB04068) or (EGB03803) or (EGB03461) or (EGB10597) or (EGB04092) or (EGB02698) or (EGB02378) or (EGB04292) or (EGB04283) or (EGB04077) or (EGB04052) or (EGB04289) or (EGB04069) or (EGB08252).
- 2 acetyl-CoA ⇌ acetoacetyl-CoA + CoA in the cytosol. Acetyl-CoA:acetyl-CoA C-acetyltransferase, encoded by (EGB08693) or (EGB12550) or (EGB10089) or (EGB08252) or (EGB06160) or (EGB09779).
- (R)-mevalonate + ATP ⇌ H+ + (R)-5-phosphomevalonate + ADP in the cytosol. ATP:(R)-mevalonate 5-phosphotransferase, encoded by (EGB04379) or (EGB05499).
- 3-methylbut-3-en-1-yl phosphate + ATP ⇌ 3-methylbut-3-en-1-yl diphosphate + ADP in the cytosol. ATP:isopentenyl phosphate phosphotransferase, encoded by EGB12031.
- 3-methylbut-3-en-1-yl diphosphate ⇌ prenyl diphosphate in the cytosol. Isopentenyl-diphosphate delta3-delta2-isomerase, encoded by (EGB07700) or (EGB07701).